Organism: Saitozyma podzolica. Proteins placed by automatic annotation (unreviewed entries).

Sub-pathway: glycerone phosphate from glycerol (oxidative route)
Step 2 of 2: glycerone kinase (EC 2.7.1.29); triokinase (EC 2.7.1.28). Genes: DAK2 (EHS25_003298, A0A427Y8G6)
  dihydroxyacetone + ATP = dihydroxyacetone phosphate + ADP + H(+) [RHEA:15773]
  D-glyceraldehyde + ATP = D-glyceraldehyde 3-phosphate + ADP + H(+) [RHEA:13941]

Pathway: glycerol fermentation (polyol metabolism) in Saitozyma podzolica.
